Organism: Actinomadura litoris. Proteins placed by automatic annotation (unreviewed entries).

Member: 5-amino-6-(D-ribitylamino)uracil--L-tyrosine 4-hydroxyphenyl transferase (EC 2.5.1.147); 7,8-didemethyl-8-hydroxy-5-deazariboflavin synthase (EC 4.3.1.32). Genes: GNZ18_08250 (A0A7K1KXA6)
  5-amino-6-(D-ribitylamino)uracil + L-tyrosine + S-adenosyl-L-methionine = 5-amino-5-(4-hydroxybenzyl)-6-(D-ribitylimino)-5,6-dihydrouracil + 2-iminoacetate + 5'-deoxyadenosine + L-methionine + H(+) [RHEA:55200]
  5-amino-5-(4-hydroxybenzyl)-6-(D-ribitylimino)-5,6-dihydrouracil + S-adenosyl-L-methionine = 7,8-didemethyl-8-hydroxy-5-deazariboflavin + 5'-deoxyadenosine + L-methionine + NH4(+) + H(+) [RHEA:55204]

Pathway: coenzyme F0 biosynthesis (cofactor biosynthesis) in Actinomadura litoris.
